# Arginine biosynthesis - Nocardioides pymetrozini R1-1
KEGG pathway npk00220
Organism: Nocardioides pymetrozini R1-1
Genes are placed on KEGG's reference pathway by orthology. The organism may not use every step.
Only part of this genome's gene assignments is listed here.
Class: Metabolism > Amino acid metabolism

## Reactions
N-Acetyl-L-glutamate => N-Acetyl-L-glutamate 5-phosphate. ATP + N-Acetyl-L-glutamate <=> ADP + N-Acetyl-L-glutamate 5-phosphate (R02649, EC 2.7.2.8). Catalysed by acetylglutamate kinase: argB (ACJ5H2_09665).
N-Acetyl-L-glutamate 5-phosphate => N-Acetyl-L-glutamate 5-semialdehyde. N-Acetyl-L-glutamate 5-semialdehyde + Orthophosphate + NADP+ <=> N-Acetyl-L-glutamate 5-phosphate + NADPH + H+ (R03443, EC 1.2.1.38). Catalysed by N-acetyl-gamma-glutamyl-phosphate reductase: argC (ACJ5H2_09650).
L-Citrulline + L-Aspartate => N-(L-Arginino)succinate. ATP + L-Citrulline + L-Aspartate <=> AMP + Diphosphate + N-(L-Arginino)succinate (R01954, EC 6.3.4.5). Catalysed by argininosuccinate synthase: argG (ACJ5H2_09685).
